A KEGG organism pathway
Organism: Neisseria animalis (Prokaryotes > Bacteria > Betaproteobacteria > Neisseria)
Projected from a reference pathway through KEGG orthologs, so not all of it need apply to this organism.

Reactions:
* Geranylgeranyl diphosphate => Prephytoene diphosphate. 2 Geranylgeranyl diphosphate <=> Diphosphate + Prephytoene diphosphate (R02065, EC 2.5.1.32). Catalysed by 15-cis-phytoene synthase: hpnD (D0T90_10255).
* Prephytoene diphosphate => 15-cis-Phytoene. Prephytoene diphosphate <=> Diphosphate + 15-cis-Phytoene (R04218, EC 2.5.1.32). Catalysed by 15-cis-phytoene synthase: hpnD.
* Prephytoene diphosphate => 15-cis-Phytoene. Prephytoene diphosphate <=> all-trans-Phytoene + Diphosphate (R07270, EC 2.5.1.32). Catalysed by 15-cis-phytoene synthase: hpnD.

The pathway described above: Carotenoid biosynthesis - Neisseria animalis
KEGG pathway naq00906
Class: Metabolism > Metabolism of terpenoids and polyketides
